One subsystem of EMBL GEMs Stenotrophomonas acidaminiphila ZAC14D2 NAIMI4 2, a genome-scale metabolic model of Stenotrophomonas acidaminiphila ZAC14D2 NAIMI4 2: 48 reactions and 46 genes.
The model file names no subsystems; reactions are grouped by the subsystem or pathway that their identifiers have in BiGG, VMH, KEGG or MetaCyc, so a group may be only a fragment of its pathway.

1. 2 Phosphoglycolate transport inout via proton symport
   H+ [extracellular space] + 2-Phosphoglycolate [extracellular space] <=> 2-Phosphoglycolate [cytosol] + H+ [cytosol]

2. Acetoin transport via ABC system
   ATP [cytosol] + H2O [cytosol] + R Acetoin [extracellular space] => ADP [cytosol] + H+ [cytosol] + Phosphate [cytosol] + R Acetoin [cytosol]

3. Adenosine transport in via proton symport
   Adenosine [extracellular space] + H+ [extracellular space] => Adenosine [cytosol] + H+ [cytosol]
   Genes: F0P95_RS17225

4. L aspartate reversible transport via proton symport
   L-Aspartate [extracellular space] + H+ [extracellular space] <=> L-Aspartate [cytosol] + H+ [cytosol]
   Genes: WP_054661426.1

5. Beta Alanine transport in via proton symport
   Beta-Alanine [extracellular space] + H+ [extracellular space] => Beta-Alanine [cytosol] + H+ [cytosol]
   Genes: WP_054668238.1

6. Cadmium transport out via ABC system, EC 3.6.3.46
   ATP [cytosol] + Cadmium [cytosol] + H2O [cytosol] => ADP [cytosol] + H+ [cytosol] + Phosphate [cytosol] + Cadmium [extracellular space]
   Genes: WP_054663596.1

7. Cadminum transport out via antiport
   Cadmium [cytosol] + H+ [extracellular space] + Potassium [extracellular space] => H+ [cytosol] + Potassium [cytosol] + Cadmium [extracellular space]
   Genes: WP_054664309.1

8. Cobalt (Co+2) transport via diffusion (extracellular to cytoplasm)
   Co2+ [cytosol] <=> Co2+ [extracellular space]
   Genes: WP_054664580.1

9. Chromate transport out via proton antiport
   H+ [extracellular space] + Chromate [cytosol] => H+ [cytosol] + Chromate [extracellular space]
   Genes: WP_054662040.1

10. Copper export via ATPase, EC 3.6.3.4
   ATP [cytosol] + Cu2+ [cytosol] + H2O [cytosol] => ADP [cytosol] + H+ [cytosol] + Phosphate [cytosol] + Cu2+ [extracellular space]
   Genes: WP_054665559.1 or WP_082394328.1

11. Cytidine transport in via proton symport
   Cytidine [extracellular space] + H+ [extracellular space] => Cytidine [cytosol] + H+ [cytosol]
   Genes: F0P95_RS17225

12. Diacetyl transport out via proton antiport
   H+ [extracellular space] + Diacetyl [cytosol] => H+ [cytosol] + Diacetyl [extracellular space]

13. D-alanine transport via proton symport
   D-Alanine [extracellular space] + H+ [extracellular space] <=> D-Alanine [cytosol] + H+ [cytosol]
   Genes: WP_054667283.1

14. Iron (III) transport via ABC system, EC 3.6.3.30
   ATP [cytosol] + H2O [cytosol] + Fe3+ [extracellular space] => ADP [cytosol] + Fe3+ [cytosol] + H+ [cytosol] + Phosphate [cytosol]
   Genes: WP_054668416.1 and WP_054668830.1 and WP_054668831.1

15. Iron  III  dicitrate transport via ABC system
   ATP [cytosol] + H2O [cytosol] + 2 Citrate [extracellular space] + Fe3+ [extracellular space] => ADP [cytosol] + 2 Citrate [cytosol] + Fe3+ [cytosol] + H+ [cytosol] + Phosphate [cytosol]
   Genes: WP_054668517.1

16. D-fructose transport via PEP:Pyr PTS
   Phosphoenolpyruvate [cytosol] + D-Fructose [extracellular space] => D-Fructose 1-phosphate [cytosol] + Pyruvate [cytosol]
   Genes: WP_054663768.1 or (WP_054663752.1 and F0P95_RS08315 and WP_054663768.1)

17. Fumarate reversible transport via symport
   Fumarate [extracellular space] + H+ [extracellular space] <=> Fumarate [cytosol] + H+ [cytosol]

18. D galactose transport in via proton symport
   D-Galactose [extracellular space] + H+ [extracellular space] => D-Galactose [cytosol] + H+ [cytosol]
   Genes: WP_054661542.1

19. L glutamate transport via proton symport  reversible
   L-Glutamate [extracellular space] + H+ [extracellular space] <=> L-Glutamate [cytosol] + H+ [cytosol]
   Genes: WP_054661426.1 or WP_054663105.1 or WP_054666683.1 or WP_054667338.1

20. Na+/glutamate symport
   L-Glutamate [extracellular space] + Sodium [extracellular space] => L-Glutamate [cytosol] + Sodium [cytosol]
   Genes: WP_054663105.1 or WP_054666683.1

21. Glycine betaine transport via proton symport, reversible
   Glycine betaine [extracellular space] + H+ [extracellular space] <=> Glycine betaine [cytosol] + H+ [cytosol]
   Genes: WP_054667450.1

22. Hexadecanoate transport via proton symport
   H+ [extracellular space] + Hexadecanoate (n-C16:0) [extracellular space] => H+ [cytosol] + Hexadecanoate (n-C16:0) [cytosol]
   Genes: F0P95_RS04870

23. Hexadecanoate transport via proton symport
   H+ [periplasm] + Hexadecanoate (n-C16:0) [periplasm] => H+ [cytosol] + Hexadecanoate (n-C16:0) [cytosol]
   Genes: F0P95_RS04870 or WP_054664917.1

24. Potassium transport via uniport (facilitated diffusion)
   Potassium [extracellular space] => Potassium [cytosol]
   Genes: WP_054667421.1

25. L lysine transport out via proton antiport reversible
   L-Lysine [cytosol] + H+ [extracellular space] => H+ [cytosol] + L-Lysine [extracellular space]
   Genes: WP_054668506.1

26. MALTHPabc
   ATP [cytosol] + H2O [cytosol] + Maltoheptaose [extracellular space] => ADP [cytosol] + H+ [cytosol] + Maltoheptaose [cytosol] + Phosphate [cytosol]

27. Malate transport via diffusion (periplasm to cytosol)
   H+ [periplasm] + L-Malate [periplasm] <=> H+ [cytosol] + L-Malate [cytosol]

28. Mannotetraose transport via ABC transporter
   ATP [cytosol] + H2O [cytosol] + Mannotetraose [extracellular space] => ADP [cytosol] + H+ [cytosol] + Phosphate [cytosol] + Mannotetraose [cytosol]

29. L-methionine transport via ABC system
   ATP [cytosol] + H2O [cytosol] + L-Methionine [extracellular space] => ADP [cytosol] + H+ [cytosol] + L-Methionine [cytosol] + Phosphate [cytosol]
   Genes: WP_054661950.1 and WP_054661953.1 and WP_054661956.1

30. L methionine R oxide transport via ABC system
   ATP [cytosol] + H2O [cytosol] + L methionine R oxide [extracellular space] => ADP [cytosol] + H+ [cytosol] + Phosphate [cytosol] + L methionine R oxide [cytosol]
   Genes: WP_054661950.1 and WP_054661953.1 and WP_054661956.1

31. Magnesium transport in/out via permease (no H+)
   Magnesium [extracellular space] => Magnesium [cytosol]
   Genes: mgtE or WP_054664580.1 or WP_054665431.1 or WP_054668305.1

32. Manganese transport in via proton symport
   H+ [extracellular space] + Mn2+ [extracellular space] => H+ [cytosol] + Mn2+ [cytosol]

33. Molybdate transport via ABC system, EC 3.6.3.29
   ATP [cytosol] + H2O [cytosol] + Molybdate [extracellular space] => ADP [cytosol] + H+ [cytosol] + Molybdate [cytosol] + Phosphate [cytosol]
   Genes: WP_054668382.1 and WP_054668384.1 and WP_054668386.1 and WP_054668413.1

34. Nickel transport via ABC system, EC 3.6.3.24
   ATP [cytosol] + H2O [cytosol] + Nickel [extracellular space] => ADP [cytosol] + H+ [cytosol] + Nickel [cytosol] + Phosphate [cytosol]

35. Octadecanoate transport via proton symport
   H+ [extracellular space] + Octadecanoate (n-C18:0) [extracellular space] => H+ [cytosol] + Octadecanoate (n-C18:0) [cytosol]
   Genes: F0P95_RS04870

36. Octadecanoate transport via proton symport
   H+ [periplasm] + Octadecanoate (n-C18:0) [periplasm] => H+ [cytosol] + Octadecanoate (n-C18:0) [cytosol]
   Genes: WP_054668501.1

37. Octadecenoate transport via proton symport
   H+ [periplasm] + Octadecenoate (n-C18:1) [periplasm] => H+ [cytosol] + Octadecenoate (n-C18:1) [cytosol]
   Genes: WP_054668501.1

38. Phosphate transport via ABC system, EC 3.6.3.27
   ATP [cytosol] + H2O [cytosol] + Phosphate [extracellular space] => ADP [cytosol] + H+ [cytosol] + 2 Phosphate [cytosol]
   Genes: pstS and WP_054666769.1 and pstA and pstB

39. Putrescine transport via ABC system, EC 3.6.3.31
   ATP [cytosol] + H2O [cytosol] + Putrescine [extracellular space] => ADP [cytosol] + H+ [cytosol] + Phosphate [cytosol] + Putrescine [cytosol]
   Genes: WP_054664563.1 and WP_054664567.1 and WP_054664571.1 and F0P95_RS09875

40. Agmatine/putrescine antiporter (periplasm)
   Putrescine [cytosol] + Agmatine [periplasm] <=> Agmatine [cytosol] + Putrescine [periplasm]

41. SKMt2
   H+ [extracellular space] + Shikimate [extracellular space] <=> H+ [cytosol] + Shikimate [cytosol]
   Genes: WP_054664534.1

42. Sulfur diffusion
   Sulfur [extracellular space] <=> Sulfur [cytosol]
   Genes: none (spontaneous)

43. Sulfate transport via ABC system, EC 3.6.3.25
   ATP [cytosol] + H2O [cytosol] + Sulfate [extracellular space] => ADP [cytosol] + H+ [cytosol] + Phosphate [cytosol] + Sulfate [cytosol]
   Genes: WP_054668382.1 and WP_054668384.1 and WP_054668386.1 and WP_054668413.1

44. Thymidine transport in via proton symport
   H+ [extracellular space] + Thymidine [extracellular space] => H+ [cytosol] + Thymidine [cytosol]
   Genes: F0P95_RS17225

45. Thiosulfate transport via ABC system, EC 3.6.3.25
   ATP [cytosol] + H2O [cytosol] + Thiosulfate [extracellular space] => ADP [cytosol] + H+ [cytosol] + Phosphate [cytosol] + Thiosulfate [cytosol]
   Genes: WP_054668382.1 and WP_054668384.1 and WP_054668386.1 and WP_054668413.1

46. Tetradecanoate transport via proton symport
   H+ [extracellular space] + Tetradecanoate (n-C14:0) [extracellular space] => H+ [cytosol] + Tetradecanoate (n-C14:0) [cytosol]
   Genes: F0P95_RS04870

47. Citrate transport in via Zn complex
   Citrate [extracellular space] + H+ [extracellular space] + Zinc [extracellular space] => Citrate [cytosol] + H+ [cytosol] + Zinc [cytosol]

48. Zinc transport out via antiport
   Zinc [cytosol] + H+ [extracellular space] + Potassium [extracellular space] => H+ [cytosol] + Potassium [cytosol] + Zinc [extracellular space]
   Genes: WP_054664309.1

Subsystem: Transport